Pathway: Quorum sensing - Jatrophihabitans sp. GAS493
KEGG pathway jat02024
Organism: Jatrophihabitans sp. GAS493 (Prokaryotes > Bacteria > Actinomycetota > Jatrophihabitans)
The steps and any description are KEGG's general ones. This genome's genes are matched to them by orthology.
Only part of this genome's gene assignments is listed here.
Class: Cellular Processes > Cellular community - prokaryotes

Genes:
SAMN05892883_1206: phospholipase C [K01114; EC 3.1.4.3]
SAMN05892883_2158: glutamate decarboxylase [K01580; EC 4.1.1.15]
SAMN05892883_1240: amino acid/amide ABC transporter membrane protein 2 (HAAT family)/amino acid/amide ABC transporter ATP-binding protein 1 (HAAT family) [K01995]
SAMN05892883_3854: amino acid/amide ABC transporter membrane protein 1 (HAAT family) [K01997]
SAMN05892883_1589: amino acid/amide ABC transporter substrate-binding protein (HAAT family) [K01999]
SAMN05892883_2740: amino acid/amide ABC transporter substrate-binding protein (HAAT family) [K01999]
SAMN05892883_4328: peptide/nickel transport system permease protein [K02034]
SAMN05892883_1973: peptide/nickel transport system ATP-binding protein/oligopeptide transport system ATP-binding protein [K10823]
SAMN05892883_1352: CRP-like cAMP-binding protein [K10914]
